Exchange and demand reactions in Achromobacter ruhlandii
Subsystem of 72557.38 (emmamglass/ProbioticsAndWomensHealth), a genome-scale metabolic model of Achromobacter ruhlandii. It holds 43 reactions.

Boundary reactions, extracellular, both ways: L-Tyrosine; Na+; Citrate; BIOT; L-Valine; L-Leucine; Oxaloacetate; Mn2+; K+; Riboflavin; L-Tryptophan; Mg; Thiamin; L-Methionine; Co2+; Fe2+; Citrulline; Adenosine; Pyridoxol; Cl-; Phosphate; Ca2+; Folate; PAN; L-Phenylalanine; H2O; H+; L-Alanine; L-Arginine; L-Asparagine; L-Aspartate; L-Cysteine; L-Glutamine; L-Glutamate; Glycine; L-Histidine; L-Isoleucine; L-Lysine; L-Proline; L-Serine; L-Threonine; D-Glucose.

Boundary reactions, cytosol, leaves the system: Biomass.